One subsystem of EMBL GEMs Rosenbergiella nectarea 8N4, a genome-scale metabolic model of Rosenbergiella nectarea 8N4: 34 reactions and 50 genes.
The model file names no subsystems; reactions are grouped by the subsystem or pathway that their identifiers have in BiGG, VMH, KEGG or MetaCyc, so a group may be only a fragment of its pathway.

1. ATP synthase (four protons for one ATP) (periplasm), EC 3.6.3.14
   ADP [cytosol] + Phosphate [cytosol] + 4 H+ [periplasm] -> ATP [cytosol] + 3 H+ [cytosol] + H2O [cytosol]
   Genes: (WP_028684986.1 and WP_092676884.1 and WP_092676886.1 and WP_092676888.1 and WP_092676890.1 and WP_092676892.1 and WP_092676894.1 and WP_092676896.1) or (WP_028684986.1 and WP_092676882.1 and WP_092676884.1 and WP_092676886.1 and WP_092676888.1 and WP_092676890.1 and WP_092676892.1 and WP_092676894.1 and WP_092676896.1)

2. Cytochrome oxidase bd (ubiquinol-8: 2 protons)
   2 H+ [cytosol] + 0.5 O2 [cytosol] + Ubiquinol-8 [cytosol] -> H2O [cytosol] + Ubiquinone-8 [cytosol] + 2 H+ [extracellular space]
   Genes: WP_092674433.1 and WP_092674436.1

3. Cytochrome oxidase bd (ubiquinol-8: 2 protons) (periplasm)
   2 H+ [cytosol] + 0.5 O2 [cytosol] + Ubiquinol-8 [cytosol] -> H2O [cytosol] + Ubiquinone-8 [cytosol] + 2 H+ [periplasm]
   Genes: (WP_092674433.1 and WP_092674436.1) or (WP_092676016.1 and WP_092676019.1)

4. Cytochrome oxidase bo3 (ubiquinol-8: 2.5 protons)
   2.5 H+ [cytosol] + 0.5 O2 [cytosol] + Ubiquinol-8 [cytosol] -> H2O [cytosol] + Ubiquinone-8 [cytosol] + 2.5 H+ [extracellular space]
   Genes: WP_048911690.1 and WP_092675582.1 and WP_092675585.1 and WP_092675588.1

5. Cytochrome oxidase bo3 (ubiquinol-8: 4 protons) (periplasm)
   4 H+ [cytosol] + 0.5 O2 [cytosol] + Ubiquinol-8 [cytosol] -> H2O [cytosol] + Ubiquinone-8 [cytosol] + 4 H+ [periplasm]
   Genes: WP_048911690.1 and WP_092675582.1 and WP_092675585.1 and WP_092675588.1

6. Glycerol-3-phosphate dehydrogenase (ubiquinone-8)
   Glycerol 3-phosphate + Ubiquinone-8 -> Dihydroxyacetone phosphate + Ubiquinol-8  (cytosol)
   Genes: WP_092677206.1

7. Glucose dehydrogenase (ubiquinone-8 as acceptor)
   Ubiquinone-8 [cytosol] + D-Glucose [extracellular space] + H2O [extracellular space] -> Ubiquinol-8 [cytosol] + D-Gluconate [extracellular space] + H+ [extracellular space]
   Genes: WP_092671464.1

8. Glucose dehydrogenase (ubiquinone-8 as acceptor) (periplasm)
   Ubiquinone-8 [cytosol] + D-Glucose [periplasm] + H2O [periplasm] -> Ubiquinol-8 [cytosol] + D-Gluconate [periplasm] + H+ [periplasm]
   Genes: WP_092671464.1 or WP_092672631.1 or WP_092673737.1

9. D-lactate dehydrogenase
   D-Lactate + Ubiquinone-8 -> Pyruvate + Ubiquinol-8  (cytosol)
   Genes: WP_092673793.1

10. Pyruvate oxidase
   H2O + Pyruvate + Ubiquinone-8 -> Acetate + CO2 + Ubiquinol-8  (cytosol)
   Genes: WP_092673016.1

11. L-Lactate dehydrogenase (ubiquinone), EC 1.1.2.3
   L-Lactate + Ubiquinone-8 -> Pyruvate + Ubiquinol-8  (cytosol)
   Genes: WP_092676552.1

12. NADH dehydrogenase (ubiquinone-8 & 3 protons), EC 1.6.5.3
   4 H+ [cytosol] + NADH [cytosol] + Ubiquinone-8 [cytosol] -> NAD+ [cytosol] + Ubiquinol-8 [cytosol] + 3 H+ [extracellular space]
   Genes: WP_048912308.1 and WP_048912310.1 and WP_092677450.1 and WP_092677452.1 and WP_092677454.1 and WP_092677456.1 and WP_092677458.1 and WP_092677460.1 and WP_092677462.1 and WP_092677464.1 and WP_092677466.1 and WP_092677468.1 and WP_092677612.1

13. NADH dehydrogenase (ubiquinone-8 & 3 protons) (periplasm), EC 1.6.5.3
   4 H+ [cytosol] + NADH [cytosol] + Ubiquinone-8 [cytosol] -> NAD+ [cytosol] + Ubiquinol-8 [cytosol] + 3 H+ [periplasm]
   Genes: WP_048912308.1 and WP_048912310.1 and WP_092677450.1 and WP_092677452.1 and WP_092677454.1 and WP_092677456.1 and WP_092677458.1 and WP_092677460.1 and WP_092677462.1 and WP_092677464.1 and WP_092677466.1 and WP_092677468.1 and WP_092677612.1

14. NADH dehydrogenase (ubiquinone-8 )
   H+ + NADH + Ubiquinone-8 -> NAD+ + Ubiquinol-8  (cytosol)
   Genes: WP_092677791.1

15. NADPH Quinone Reductase (Ubiquinone-8)
   H+ + NADPH + Ubiquinone-8 -> NADP+ + Ubiquinol-8  (cytosol)
   Genes: WP_092673104.1 or WP_092678309.1

16. NAD transhydrogenase, EC 1.6.1.3
   NAD+ + NADPH -> NADH + NADP+  (cytosol)
   Genes: WP_092677086.1

17. Nitrite Reductase (NADH), EC 1.7.1.4
   5 H+ + 3 NADH + Nitrite -> 2 H2O + 3 NAD+ + Ammonium  (cytosol)

18. QRr
   H+ + NADPH + Ubiquinone -> NADP+ + Ubiquinol  (cytosol)
   Genes: WP_092672678.1

19. Succinate dehyrdogenase
   FADH2 + Ubiquinone-8 -> FAD + Ubiquinol-8  (cytosol)
   Genes: WP_092674414.1 and WP_092674417.1 and WP_092674421.1 and WP_092674424.1

20. Succinate dehydrogenase (irreversible)
   Ubiquinone-8 + Succinate -> Fumarate + Ubiquinol-8  (cytosol)
   Genes: WP_092674414.1 and WP_092674417.1 and WP_092674421.1 and WP_092674424.1

21. Thioredoxin reductase (NADPH), EC 1.8.1.9
   H+ + NADPH + Oxidized thioredoxin -> NADP+ + Reduced thioredoxin  (cytosol)
   Genes: WP_092674619.1 or WP_092677883.1 or (WP_092674619.1 and WP_092675479.1) or (WP_092674619.1 and WP_092676658.1)

22. Cytochrome oxidase bd (menaquinol-8: 2 protons) (periplasm)
   2 H+ [cytosol] + Menaquinol 8 [cytosol] + 0.5 O2 [cytosol] -> H2O [cytosol] + Menaquinone 8 [cytosol] + 2 H+ [periplasm]
   Genes: WP_092674433.1 and WP_092674436.1

23. L-Lactate dehydrogenase (menaquinone), EC 1.1.2.3
   L-Lactate + Menaquinone 8 -> Menaquinol 8 + Pyruvate  (cytosol)
   Genes: WP_092676552.1

24. NADH dehydrogenase (menaquinone-8 & 0 protons)
   H+ + Menaquinone 8 + NADH -> Menaquinol 8 + NAD+  (cytosol)
   Genes: WP_092677791.1

25. NADH dehydrogenase (menaquinone-8 & 3 protons) (periplasm), EC 1.6.5.3
   4 H+ [cytosol] + Menaquinone 8 [cytosol] + NADH [cytosol] -> Menaquinol 8 [cytosol] + NAD+ [cytosol] + 3 H+ [periplasm]
   Genes: WP_048912308.1 and WP_048912310.1 and WP_092677450.1 and WP_092677452.1 and WP_092677454.1 and WP_092677456.1 and WP_092677458.1 and WP_092677460.1 and WP_092677462.1 and WP_092677464.1 and WP_092677466.1 and WP_092677468.1 and WP_092677612.1

26. NADH dehydrogenase (menaquinone-8 & 2 protons), EC 1.6.5.3
   3 H+ [cytosol] + Menaquinone 8 [cytosol] + NADH [cytosol] -> Menaquinol 8 [cytosol] + NAD+ [cytosol] + 2 H+ [extracellular space]
   Genes: WP_048912308.1 and WP_048912310.1 and WP_092677450.1 and WP_092677452.1 and WP_092677454.1 and WP_092677456.1 and WP_092677458.1 and WP_092677460.1 and WP_092677462.1 and WP_092677464.1 and WP_092677466.1 and WP_092677468.1 and WP_092677612.1

27. NADPH Quinone Reductase (Menaquinone-8)
   H+ + Menaquinone 8 + NADPH -> Menaquinol 8 + NADP+  (cytosol)
   Genes: WP_092673104.1

28. Dimethyl sulfoxide reductase (Demethylmenaquinol 8) (periplasm)
   2-Demethylmenaquinol 8 [cytosol] + Dimethyl sulfoxide [periplasm] -> 2-Demethylmenaquinone 8 [cytosol] + Dimethyl sulfide [periplasm] + H2O [periplasm]

29. NADH dehydrogenase (demethylmenaquinone-8 & 3 protons) (periplasm), EC 1.6.5.3
   2-Demethylmenaquinone 8 [cytosol] + 4 H+ [cytosol] + NADH [cytosol] -> 2-Demethylmenaquinol 8 [cytosol] + NAD+ [cytosol] + 3 H+ [periplasm]
   Genes: WP_048912308.1 and WP_048912310.1 and WP_092677450.1 and WP_092677452.1 and WP_092677454.1 and WP_092677456.1 and WP_092677458.1 and WP_092677460.1 and WP_092677462.1 and WP_092677464.1 and WP_092677466.1 and WP_092677468.1 and WP_092677612.1

30. Tetrathionate Dehydrogenase Demethylmenaquinol 8 periplasm
   2-Demethylmenaquinol 8 [cytosol] + Tetrathionate [periplasm] -> 2-Demethylmenaquinone 8 [cytosol] + 2 H+ [periplasm] + 2 Thiosulfate [periplasm]

31. NADH dehydrogenase (demethylmenaquinone-8 & 2.8 protons), EC 1.6.5.3
   2-Demethylmenaquinone 8 [cytosol] + 3.8 H+ [cytosol] + NADH [cytosol] -> 2-Demethylmenaquinol 8 [cytosol] + NAD+ [cytosol] + 2.8 H+ [extracellular space]
   Genes: WP_048912308.1 and WP_048912310.1 and WP_092677450.1 and WP_092677452.1 and WP_092677454.1 and WP_092677456.1 and WP_092677458.1 and WP_092677460.1 and WP_092677462.1 and WP_092677464.1 and WP_092677466.1 and WP_092677468.1 and WP_092677612.1

32. Trimethylamine N-oxide reductase (demethylmenaquinol 8) (periplasm)
   2-Demethylmenaquinol 8 [cytosol] + H+ [periplasm] + Trimethylamine N-oxide [periplasm] -> 2-Demethylmenaquinone 8 [cytosol] + H2O [periplasm] + Trimethylamine [periplasm]

33. NADH dehydrogenase (demethylmenaquinone-8 & 0 protons)
   2-Demethylmenaquinone 8 + H+ + NADH -> 2-Demethylmenaquinol 8 + NAD+  (cytosol)
   Genes: WP_092677791.1

34. NADPH Quinone Reductase (2-Demethylmenaquinone-8)
   2-Demethylmenaquinone 8 + H+ + NADPH -> 2-Demethylmenaquinol 8 + NADP+  (cytosol)
   Genes: WP_092673104.1

Subsystem: Oxidative Phosphorylation